AGORA2 Lactobacillus parabrevis ATCC 53295: Glycine, serine, alanine, and threonine metabolism
Organism: Lactobacillus parabrevis ATCC 53295
5 reactions and 4 genes.
Reactions are grouped by the subsystem they have in other AGORA2 strains.

- L-serine + 5,6,7,8-Tetrahydrofolate ⇌ Glycine + Water + 5,10-Methylenetetrahydrofolate in the cytoplasm. Glycine Hydroxymethyltransferase, Reversible (EC 2.1.2.1), encoded by F810_RS0101410.
- proton + 3-hydroxypyruvate + Nicotinamide adenine dinucleotide - reduced ⇌ D-glycerate + Nicotinamide adenine dinucleotide in the cytoplasm. glycerate dehydrogenase (EC 1.1.1.29), encoded by F810_RS0111875.
- proton + 3-hydroxypyruvate + Nicotinamide adenine dinucleotide phosphate - reduced ⇌ D-glycerate + Nicotinamide adenine dinucleotide phosphate in the cytoplasm. Glycerate dehydrogenase (NADP) (EC 1.1.1.79, 1.1.1.81), encoded by F810_RS0111875.
- ATP + L-homoserine → ADP + proton + O-phosphonato-L-homoserine(2-) in the cytoplasm. homoserine kinase (EC 2.7.1.39), encoded by F810_RS0109450.
- 3-Phospho-D-glycerate + Nicotinamide adenine dinucleotide ⇌ 3-phosphonatooxypyruvate(3-) + proton + Nicotinamide adenine dinucleotide - reduced in the cytoplasm. 3-Phospho-D-glycerateNAD+ 2-oxidoreductase (EC 1.1.1.95), encoded by F810_RS0112145.